A KEGG organism pathway
Organism: Larus michahellis (yellow-legged gull) (Eukaryotes > Animals > Birds > other Neoaves)
Genes are placed on KEGG's reference pathway by orthology. The organism may not use every step.
Only part of this genome's gene assignments is listed here.

## Interactions and regulation (reference wiring, genes placed by orthology)
- Calcium cation binds GUCA1B group (GUCA1B, GUCA1A, GUCA1C, 141738015 [GUCA1]).
- GUCA1B group inhibits 141737089 [GUCY2D_E].
- 141737089 [GUCY2D_E] activates 3',5'-Cyclic GMP.
- Calcium cation binds CALM3 group (CALM3, CALM2, CALM1, CALML4, 141737664 [CALM]).
- CALM3 group inhibits CNGA1/CNGB1.
- 3',5'-Cyclic GMP binds CNGA1/CNGB1.
- GRK1/GRK7 inhibits RHO/141733556 [RHO] by phosphorylation.
- RHO/141733556 [RHO] activates GNAT1/GNB1.
- GNAT1/GNB1 activates PDE6B/PDE6G.
- SAG/141745184 [SAG] inhibits RHO/141733556 [RHO].
- RGS9 inhibits GNAT1/GNB1.
- Magnesium cation binds GUCA1B group.
- GUCA1B group activates 141737089 [GUCY2D_E].
- RHO/141733556 [RHO] binds 11-cis-Retinal.
- Retinal binds RHO/141733556 [RHO].
- 3',5'-Cyclic GMP dissociates from CNGA1/CNGB1.

## Genes
- GRK1 (141737222): rhodopsin kinase [K00909; EC 2.7.11.14]
- GRK7 (141745276): rhodopsin kinase [K00909; EC 2.7.11.14]
- CALM3 (141734954): (RefSeq) calmodulin-3 isoform X1 [K02183]
- 141737664: calmodulin, striated muscle [K02183]
- CALM2 (141740653): (RefSeq) calmodulin-2 [K02183]
- CALM1 (141742668): (RefSeq) calmodulin-1 [K02183]
- CALML4 (141748242): (RefSeq) calmodulin-like protein 4 [K02183]
- 141733556: rhodopsin [K04250]
- RHO (141749255): rhodopsin [K04250]
- GNB1 (141751961): guanine nucleotide-binding protein G(I)/G(S)/G(T) subunit beta-1 [K04536]
- GNAT1 (141749250): guanine nucleotide-binding protein G(t) subunit alpha-1 [K04631]
- CNGA1 (141744045): cyclic nucleotide gated channel alpha 1 [K04948]
- CNGB1 (141743047): cyclic nucleotide gated channel beta 1 [K04952]
- GUCA1B (141733588): guanylate cyclase activator 1 [K08328]
- GUCA1A (141733606): guanylate cyclase activator 1 [K08328]
- GUCA1C (141737845): guanylate cyclase activator 1 [K08328]
- 141738015: guanylate cyclase activator 1 [K08328]
- 141737089: guanylate cyclase 2D/E [K12321; EC 4.6.1.2]
- SLC24A1 (141748783): solute carrier family 24 (sodium/potassium/calcium exchanger), member 1 [K13749]
- PDE6B (141735799): rod cGMP-specific 3',5'-cyclic phosphodiesterase subunit beta [K13756; EC 3.1.4.35]
- PDE6G (141751022): retinal rod rhodopsin-sensitive cGMP 3',5'-cyclic phosphodiesterase subunit gamma [K13759]
- RGS9 (141751186): regulator of G-protein signaling 9 [K13765]
- SAG (141745081): S-arrestin [K19627]
- 141745184: S-arrestin [K19627]

The pathway described above: Phototransduction - Larus michahellis (yellow-legged gull)
KEGG pathway lmic04744
Class: Organismal Systems > Sensory system
